A KEGG organism pathway
Organism: Porphyromonas crevioricanis (Prokaryotes > Bacteria > Bacteroidota > Porphyromonas)
Projected from a reference pathway through KEGG orthologs, so not all of it need apply to this organism.

[Interactions and regulation (reference wiring, genes placed by orthology)]
yvqK_2/yvqK_1 activates Cob(II)alamin by binding.
Cobamide coenzyme activates mutB/mutA.
Cobamide coenzyme binds NCTC12858_01105 [MMAA].
NCTC12858_01105 [MMAA] binds mutB/mutA.

[Genes]
yvqK_2 (NCTC12858_01297): Cob(I)yrinic acid a,c-diamide adenosyltransferase [K00798; EC 2.5.1.17]
yvqK_1 (NCTC12858_00653): Cob(I)yrinic acid a,c-diamide adenosyltransferase [K00798; EC 2.5.1.17]
NCTC12858_01105: Probable GTPase Rv1496/MT1543 [K07588; EC 3.6.5.-]
mutB (NCTC12858_01391): Methylmalonyl-CoA mutase large subunit [K01847; EC 5.4.99.2]
mutA (NCTC12858_01392): Methylmalonyl-CoA mutase small subunit [K01847; EC 5.4.99.2]

This pathway is Cobalamin transport and metabolism - Porphyromonas crevioricanis.
KEGG pathway pcre04980
Class: Organismal Systems > Digestive system
